L-phenylalanine biosynthesis in Pseudoflavonifractor capillosus ATCC 29799

Class: Amino-acid biosynthesis. Proteins placed by automatic annotation (unreviewed entries).

Sub-pathway: phenylpyruvate from prephenate
Step 1 of 1: prephenate dehydratase (EC 4.2.1.51); chorismate mutase (EC 5.4.99.5). Genes: BACCAP_02913 (A6NXG7)
  prephenate + H(+) = 3-phenylpyruvate + CO2 + H2O [RHEA:21648]
  chorismate = prephenate [RHEA:13897]
